One subsystem of AGORA 1.03 Melainabacterium MEL.A1, a genome-scale metabolic model of Melainabacterium MEL.A1: 15 reactions and 10 genes.

- Glyceraldehyde 3-phosphate + H+ + pyruvate → CO2 + 1-deoxy-D-xylulose 5-phosphate in the cytosol. 1-deoxy-D-xylulose 5-phosphate synthase (EC 2.2.1.7), encoded by 6666666.50238.peg.1700.
- 1-deoxy-D-xylulose 5-phosphate + H+ + NADPH ⇌ 2-C-methyl-D-erythritol 4-phosphate + NADP+ in the cytosol. 1-deoxy-D-xylulose reductoisomerase, reversible, encoded by 6666666.50238.peg.1297.
- 2-C-methyl-D-erythritol 4-phosphate + CTP + H+ → 4-(cytidine 5-diphospho)-2-C-methyl-D-erythritol + Diphosphate in the cytosol. 2-C-methyl-D-erythritol 4-phosphate cytidylyltransferase (EC 2.7.7.60), encoded by 6666666.50238.peg.857.
- 4-(cytidine 5-diphospho)-2-C-methyl-D-erythritol + ATP → 2-phospho-4-(cytidine 5-diphospho)-2-C-methyl-D-erythritol + ADP + H+ in the cytosol. 4-(cytidine 5-diphospho)-2-C-methyl-D-erythritol kinase (EC 2.7.1.148), encoded by 6666666.50238.peg.1270.
- 2-phospho-4-(cytidine 5-diphospho)-2-C-methyl-D-erythritol → 2-C-methyl-D-erythritol 2,4-cyclodiphosphate + CMP in the cytosol. 2-C-methyl-D-erythritol 2,4-cyclodiphosphate synthase (EC 4.6.1.12), encoded by 6666666.50238.peg.1231.
- 2-C-methyl-D-erythritol 2,4-cyclodiphosphate + NADH → 1-hydroxy-2-methyl-2-(E)-butenyl 4-diphosphate + H2O + NAD+ in the cytosol. 2C-methyl-D-erythritol 2,4 cyclodiphosphate dehydratase, encoded by 6666666.50238.peg.1754.
- 1-hydroxy-2-methyl-2-(E)-butenyl 4-diphosphate + H+ + NADH → Dimethylallyl diphosphate + H2O + NAD+ in the cytosol. 1-hydroxy-2-methyl-2-(E)-butenyl 4-diphosphate reductase (dmpp) (EC 1.17.1.2), encoded by 6666666.50238.peg.818.
- 1-hydroxy-2-methyl-2-(E)-butenyl 4-diphosphate + H+ + NADPH ⇌ Dimethylallyl diphosphate + H2O + NADP+ in the cytosol. 4-hydroxy-3-methylbut-2-enyl diphosphate reductase (NADP), reversible, encoded by 6666666.50238.peg.818.
- 1-hydroxy-2-methyl-2-(E)-butenyl 4-diphosphate + H+ + NADH → H2O + Isopentenyl diphosphate + NAD+ in the cytosol. 1-hydroxy-2-methyl-2-(E)-butenyl 4-diphosphate reductase (ipdp) (EC 1.17.1.2), encoded by 6666666.50238.peg.818.
- 2-trans,6-trans,10-trans-geranylgeranyl diphosphate(3-) + Isopentenyl diphosphate → all-trans-Pentaprenyl diphosphate + Diphosphate in the cytosol. geranylgeranyltranstransferase (EC 2.5.1.81), encoded by 6666666.50238.peg.687 or 6666666.50238.peg.902.
- Isopentenyl diphosphate + all-trans-Pentaprenyl diphosphate → all-trans-Hexaprenyl diphosphate + Diphosphate in the cytosol. trans-pentaprenyltranstransferase (EC 2.5.1.-), encoded by 6666666.50238.peg.687 or 6666666.50238.peg.902.
- all-trans-Hexaprenyl diphosphate + Isopentenyl diphosphate → all-trans-Heptaprenyl diphosphate + Diphosphate in the cytosol. trans-hexaprenyltranstransferase (EC 2.5.1.-), encoded by 6666666.50238.peg.687 or 6666666.50238.peg.902.
- all-trans-Heptaprenyl diphosphate + Isopentenyl diphosphate → all-trans-Octaprenyl diphosphate + Diphosphate in the cytosol. all-trans-Heptaprenyltransferase, encoded by 6666666.50238.peg.687 or 6666666.50238.peg.902.
- 7 Isopentenyl diphosphate + trans,trans,cis-Geranylgeranyl diphosphate → 7 Diphosphate + Undecaprenyl diphosphate in the cytosol. di-trans,poly-cis-Decaprenyl-diphosphate:isopentenyl-diphosphate, encoded by 6666666.50238.peg.873.
- 1-hydroxy-2-methyl-2-(E)-butenyl 4-diphosphate + H+ + NADPH → H2O + Isopentenyl diphosphate + NADP+ in the cytosol. isopentenyl-diphosphateNAD(P)+ oxidoreductase, encoded by 6666666.50238.peg.818.

Genes: 6666666.50238.peg.1270, 6666666.50238.peg.818, 6666666.50238.peg.1297, 6666666.50238.peg.1700, 6666666.50238.peg.687, 6666666.50238.peg.902, 6666666.50238.peg.873, 6666666.50238.peg.1754, 6666666.50238.peg.1231, 6666666.50238.peg.857

Subsystem: Terpenoid backbone biosynthesis